EMBL GEMs Bavariicoccus seileri DSM 19936: Exchange and demand reactions
Organism: Bavariicoccus seileri DSM 19936
128 reactions.

Boundary reactions, extracellular space, both ways: D-Glucose; H2O; 2',3'-Cyclic AMP; 2',3'-Cyclic CMP; 2',3'-Cyclic GMP; 2',3'-Cyclic UMP; Meso-2,6-Diaminoheptanedioate; H+; Bicarbonate; 2 Hydroxymethyl phenol; L-Leucine; 4-Aminobenzoate; L-Alanine; Chloride; Dextrin; L-Arabinose; L Arabinitol; 4-Aminobutanoate; Acetaldehyde; Choline; N-Acetylmuramate; Phosphate; Riboflavin; Ammonium; Adenine; D-Alanyl-D-alanine; L-Asparagine; D-Alanine; L-Glutamine; L-Serine; L-Threonine; L-Arginine; Cys-Gly; Maltose; Fe3+; Arbutin; L-Lysine; Ornithine; Potassium; L-Proline; Cellobiose; Methanol; Alpha Methyl D glucoside; Beta Methylglucoside; Butanesulfonate; Benzoate; Calcium; Choline sulfate; Chorismate; Magnesium; Mn2+; Co2+; Zinc; Succinate; Formate; Cold adapted KDO(2)-lipid (A); CO2; Coenzyme A; Cu2+; O2; L-Glutamate; 2-Dehydro-3-deoxy-D-gluconate; D-Serine; Formaldehyde; Fe2+; Fe-enterobactin; Folate; D-Fructose; Sn-Glycero-3-phosphoethanolamine; Glycerophosphoglycerol; D-Galactose; Reduced glutathione; D Gluconate; D-Glucuronate; Glycerol 3-phosphate; D-Glyceraldehyde; Glycine betaine; Glycerol; Oxidized glutathione; Hydrogen peroxide; Guanine; Hydrogen sulfide; L-Histidine; Hydroquinone; Hypoxanthine; L-Isoleucine; Myo-Inositol; Lactose; Maltoheptaose; Two linked disacharide pentapeptide murein units (uncrosslinked, middle of chain); Two disacharide linked murein units, pentapeptide crosslinked tetrapeptide (A2pm->D-ala) (middle of chain); Two disacharide linked murein units, pentapeptide corsslinked tripeptide (A2pm->A2pm) (middle of chain); Three linked disacharide pentapeptide murein units (uncrosslinked, middle of chain); Three disacharide linked murein units (pentapeptide crosslinked tetrapeptide (A2pm->D-ala) tetrapeptide corsslinked tetrapeptide (A2pm->D-ala)) (middle of chain); Melibiose; L-Methionine; L Methionine S oxide; L methionine R oxide; D-Mannitol; Undecaprenyl-diphospho-N-acetylmuramoyl-(N-acetylglucosamine)-L-ala-D-glu-meso-2,6-diaminopimeloyl-D-ala-D-ala; Undecaprenyl diphosphate; Methanesulfonate; Nicotinate; Phthiocerol dimycocerosate A (Mtb); (R)-Pantothenate; Putrescine; Pyruvate; L-Tryptophan; L-Valine; Raffinose; Spermidine; Urea; Salmochelin-S4-Fe-III; Salmochelin-S4; Salicin; L Sorbose; Sulfur; Sucrose; Tetrathionate; Thiamin; Trimethylamine; Trimethylamine N-oxide; Undecaprenyl phosphate; Uracil; Xanthine.

Boundary reactions, cytosol, leaves the system: 5'-deoxyribose; 4-hydroxy-5-methyl-3(2H)-furanone; Lipoate (protein bound).